XMP biosynthesis via de novo pathway in Gilliamella intestini

Class: Purine metabolism. Proteins placed by automatic annotation (unreviewed entries).

Sub-pathway: XMP from IMP
Step 1 of 1: IMP dehydrogenase (EC 1.1.1.205). Genes: guaB (GA0061080_101836, A0A1C4BAZ2)
  IMP + NAD(+) + H2O = XMP + NADH + H(+) [RHEA:11708]
